Cell Envelope Biosynthesis in Halomonas chromatireducens AGD 8 3
Subsystem of EMBL GEMs Halomonas chromatireducens AGD 8 3, a genome-scale metabolic model of Halomonas chromatireducens AGD 8 3. It holds 110 reactions and 40 genes.
The model file names no subsystems; reactions are grouped by the subsystem or pathway that their identifiers have in BiGG, VMH, KEGG or MetaCyc, so a group may be only a fragment of its pathway.

reaction | equation | compartment | EC | gene rule | PMID
3OAR40: 3-oxoacyl-[acyl-carrier-protein] reductase (n-C4:0) | Acetoacetyl-ACP + H+ + NADPH <-> (3R)-3-Hydroxyacyl-[acyl-carrier protein] + NADP+ | cytosol | 1.1.1.100 | WP_066443524.1 or WP_066445227.1 or WP_066451689.1 | -
3HAD40: 3-hydroxyacyl-[acyl-carrier-protein] dehydratase (n-C4:0) | (3R)-3-Hydroxyacyl-[acyl-carrier protein] -> But-2-enoyl-[acyl-carrier protein] + H2O | cytosol | 4.2.1.58 | WP_043513722.1 or WP_066452379.1 | -
EAR40x: Enoyl-[acyl-carrier-protein] reductase (NADH) (n-C4:0) | But-2-enoyl-[acyl-carrier protein] + H+ + NADH -> Butyryl-ACP (n-C4:0ACP) + NAD+ | cytosol | 2.3.1.- | WP_066449351.1 | -
3OAS60: 3-oxoacyl-[acyl-carrier-protein] synthase (n-C6:0) | Butyryl-ACP (n-C4:0ACP) + H+ + Malonyl-[acyl-carrier protein] -> 3-Oxohexanoyl-[acyl-carrier protein] + Acyl carrier protein + CO2 | cytosol | 2.3.1.86 | WP_066443710.1 or WP_066443791.1 or WP_066446321.1 or WP_066449878.1 | -
3OAR60: 3-oxoacyl-[acyl-carrier-protein] reductase (n-C6:0) | 3-Oxohexanoyl-[acyl-carrier protein] + H+ + NADPH <-> (R)-3-Hydroxyhexanoyl-[acyl-carrier protein] + NADP+ | cytosol | 2.3.1.86 | WP_066443524.1 or WP_066445227.1 or WP_066451689.1 | -
3HAD60: 3-hydroxyacyl-[acyl-carrier-protein] dehydratase (n-C6:0) | (R)-3-Hydroxyhexanoyl-[acyl-carrier protein] -> H2O + Trans-Hex-2-enoyl-[acyl-carrier protein] | cytosol | 4.2.1.59 | WP_043513722.1 or WP_066452379.1 | -
EAR60x: Enoyl-[acyl-carrier-protein] reductase (NADH) (n-C6:0) | H+ + NADH + Trans-Hex-2-enoyl-[acyl-carrier protein] -> Hexanoyl-ACP (n-C6:0ACP) + NAD+ | cytosol | 2.3.1.- | WP_066449351.1 | -
3OAS80: 3-oxoacyl-[acyl-carrier-protein] synthase (n-C8:0) | H+ + Hexanoyl-ACP (n-C6:0ACP) + Malonyl-[acyl-carrier protein] -> 3-Oxooctanoyl-[acyl-carrier protein] + Acyl carrier protein + CO2 | cytosol | 2.3.1.86 | WP_066443710.1 or WP_066443791.1 or WP_066446321.1 or WP_066449878.1 | -
3OAR80: 3-oxoacyl-[acyl-carrier-protein] reductase (n-C8:0) | 3-Oxooctanoyl-[acyl-carrier protein] + H+ + NADPH <-> (R)-3-Hydroxyoctanoyl-[acyl-carrier protein] + NADP+ | cytosol | 2.3.1.86 | WP_066443524.1 or WP_066445227.1 or WP_066451689.1 | -
3HAD80: 3-hydroxyacyl-[acyl-carrier-protein] dehydratase (n-C8:0) | (R)-3-Hydroxyoctanoyl-[acyl-carrier protein] -> H2O + Trans-Oct-2-enoyl-[acyl-carrier protein] | cytosol | 4.2.1.59 | WP_043513722.1 or WP_066452379.1 | -
EAR80x: Enoyl-[acyl-carrier-protein] reductase (NADH) (n-C8:0) | H+ + NADH + Trans-Oct-2-enoyl-[acyl-carrier protein] -> NAD+ + Octanoyl-ACP (n-C8:0ACP) | cytosol | 2.3.1.- | WP_066449351.1 | -
3OAS100: 3-oxoacyl-[acyl-carrier-protein] synthase (n-C10:0) | H+ + Malonyl-[acyl-carrier protein] + Octanoyl-ACP (n-C8:0ACP) -> 3-Oxodecanoyl-[acyl-carrier protein] + Acyl carrier protein + CO2 | cytosol | 2.3.1.86 | WP_066443710.1 or WP_066443791.1 or WP_066446321.1 or WP_066449878.1 | -
3OAR100: 3-oxoacyl-[acyl-carrier-protein] reductase (n-C10:0) | 3-Oxodecanoyl-[acyl-carrier protein] + H+ + NADPH <-> (R)-3-Hydroxydecanoyl-[acyl-carrier protein] + NADP+ | cytosol | 2.3.1.86 | WP_066443524.1 or WP_066445227.1 or WP_066451689.1 | -
3HAD100: 3-hydroxyacyl-[acyl-carrier-protein] dehydratase (n-C10:0) | (R)-3-Hydroxydecanoyl-[acyl-carrier protein] -> H2O + Trans-Dec-2-enoyl-[acyl-carrier protein] | cytosol | 4.2.1.59 | WP_043513722.1 or WP_066452379.1 | -
EAR100x: Enoyl-[acyl-carrier-protein] reductase (NADH) (n-C10:0) | H+ + NADH + Trans-Dec-2-enoyl-[acyl-carrier protein] -> Decanoyl-ACP (n-C10:0ACP) + NAD+ | cytosol | 2.3.1.- | WP_066449351.1 | -
3OAS120: 3-oxoacyl-[acyl-carrier-protein] synthase (n-C12:0) | Decanoyl-ACP (n-C10:0ACP) + H+ + Malonyl-[acyl-carrier protein] -> 3-Oxododecanoyl-[acyl-carrier protein] + Acyl carrier protein + CO2 | cytosol | 2.3.1.86 | WP_066443710.1 or WP_066443791.1 or WP_066446321.1 or WP_066449878.1 | -
3OAR120: 3-oxoacyl-[acyl-carrier-protein] reductase (n-C12:0) | 3-Oxododecanoyl-[acyl-carrier protein] + H+ + NADPH <-> (R)-3-Hydroxydodecanoyl-[acyl-carrier protein] + NADP+ | cytosol | 2.3.1.86 | WP_066443524.1 or WP_066445227.1 or WP_066451689.1 | -
3HAD120: 3-hydroxyacyl-[acyl-carrier-protein] dehydratase (n-C12:0) | (R)-3-Hydroxydodecanoyl-[acyl-carrier protein] -> H2O + Trans-Dodec-2-enoyl-[acyl-carrier protein] | cytosol | 4.2.1.59 | WP_043513722.1 or WP_066452379.1 | -
EAR120x: Enoyl-[acyl-carrier-protein] reductase (NADH) (n-C12:0) | H+ + NADH + Trans-Dodec-2-enoyl-[acyl-carrier protein] -> Dodecanoyl-ACP (n-C12:0ACP) + NAD+ | cytosol | 2.3.1.- | WP_066449351.1 | -
3OAS140: 3-oxoacyl-[acyl-carrier-protein] synthase (n-C14:0) | Dodecanoyl-ACP (n-C12:0ACP) + H+ + Malonyl-[acyl-carrier protein] -> 3-Oxotetradecanoyl-[acyl-carrier protein] + Acyl carrier protein + CO2 | cytosol | 2.3.1.86 | WP_066443710.1 or WP_066443791.1 or WP_066446321.1 or WP_066449878.1 | -
3OAR140: 3-oxoacyl-[acyl-carrier-protein] reductase (n-C14:0) | 3-Oxotetradecanoyl-[acyl-carrier protein] + H+ + NADPH <-> (R)-3-Hydroxytetradecanoyl-[acyl-carrier protein] + NADP+ | cytosol | 2.3.1.86 | WP_066443524.1 or WP_066445227.1 or WP_066451689.1 | -
3HAD140: 3-hydroxyacyl-[acyl-carrier-protein] dehydratase (n-C14:0) | (R)-3-Hydroxytetradecanoyl-[acyl-carrier protein] -> H2O + Trans-Tetradec-2-enoyl-[acyl-carrier protein] | cytosol | 4.2.1.59 | WP_043513722.1 or WP_066452379.1 | -
EAR140x: Enoyl-[acyl-carrier-protein] reductase (NADH) (n-C14:0) | H+ + NADH + Trans-Tetradec-2-enoyl-[acyl-carrier protein] -> Myristoyl-ACP (n-C14:0ACP) + NAD+ | cytosol | 2.3.1.- | WP_066449351.1 | -
3OAS160: 3-oxoacyl-[acyl-carrier-protein] synthase (n-C16:0) | H+ + Malonyl-[acyl-carrier protein] + Myristoyl-ACP (n-C14:0ACP) -> 3-Oxohexadecanoyl-[acyl-carrier protein] + Acyl carrier protein + CO2 | cytosol | 2.3.1.86 | WP_066443710.1 or WP_066443791.1 or WP_066446321.1 or WP_066449878.1 | -
3OAR160: 3-oxoacyl-[acyl-carrier-protein] reductase (n-C16:0) | 3-Oxohexadecanoyl-[acyl-carrier protein] + H+ + NADPH <-> R-3-hydroxypalmitoyl-[acyl-carrier protein] + NADP+ | cytosol | 2.3.1.86 | WP_066443524.1 or WP_066445227.1 or WP_066451689.1 | -
3HAD160: 3-hydroxyacyl-[acyl-carrier-protein] dehydratase (n-C16:0) | R-3-hydroxypalmitoyl-[acyl-carrier protein] -> H2O + Trans-Hexadec-2-enoyl-[acyl-carrier protein] | cytosol | 4.2.1.59 | WP_043513722.1 or WP_066452379.1 | -
EAR160x: Enoyl-[acyl-carrier-protein] reductase (NADH) (n-C16:0) | H+ + NADH + Trans-Hexadec-2-enoyl-[acyl-carrier protein] -> NAD+ + Palmitoyl-ACP (n-C16:0ACP) | cytosol | 1.3.1.9 | WP_066449351.1 | -
3OAS180: 3-oxoacyl-[acyl-carrier-protein] synthase (n-C18:0) | H+ + Malonyl-[acyl-carrier protein] + Palmitoyl-ACP (n-C16:0ACP) -> 3-Oxooctadecanoyl-[acyl-carrier protein] + Acyl carrier protein + CO2 | cytosol | 2.3.1.41 | WP_066443710.1 or WP_066443791.1 or WP_066446321.1 or WP_066449878.1 | -
3OAR180: 3-oxoacyl-[acyl-carrier-protein] reductase (n-C18:0) | 3-Oxooctadecanoyl-[acyl-carrier protein] + H+ + NADPH <-> (R)-3-Hydroxyoctadecanoyl-[acyl-carrier protein] + NADP+ | cytosol | 1.1.1.100 | WP_066443524.1 or WP_066445227.1 or WP_066451689.1 | -
3HAD180: 3-hydroxyacyl-[acyl-carrier-protein] dehydratase (n-C18:0) | (R)-3-Hydroxyoctadecanoyl-[acyl-carrier protein] -> H2O + Trans-octadec-2-enoyl-[acyl-carrier protein] | cytosol | 4.2.1.61 | WP_043513722.1 or WP_066452379.1 | -
EAR180x: Enoyl-[acyl-carrier-protein] reductase (NADH) (n-C18:0) | H+ + NADH + Trans-octadec-2-enoyl-[acyl-carrier protein] -> NAD+ + Octadecanoyl-ACP (n-C18:0ACP) | cytosol | 1.3.1.9 | WP_066449351.1 | -
AACPS1: Acyl-[acyl-carrier-protein] synthetase (n-C14:0) | Acyl carrier protein + ATP + Tetradecanoate (n-C14:0) -> AMP + Myristoyl-ACP (n-C14:0ACP) + Diphosphate | cytosol | 6.2.1.20 | WP_066452412.1 | -
FA140ACPHi: Fatty-acyl-ACP hydrolase | H2O + Myristoyl-ACP (n-C14:0ACP) -> Acyl carrier protein + H+ + Tetradecanoate (n-C14:0) | cytosol | 3.1.2.14 | WP_066448608.1 | -
AACPS2: Acyl-[acyl-carrier-protein] synthetase  (n-C14:1) | Acyl carrier protein + ATP + Tetradecenoate (n-C14:1) -> AMP + Diphosphate + Cis-tetradec-7-enoyl-[acyl-carrier protein] (n-C14:1) | cytosol | 6.2.1.20 | WP_066452412.1 | -
3OAS161: 3-oxoacyl-[acyl-carrier-protein] synthase (n-C16:1) | H+ + Malonyl-[acyl-carrier protein] + Cis-tetradec-7-enoyl-[acyl-carrier protein] (n-C14:1) -> 3-oxo-cis-palm-9-eoyl-[acyl-carrier protein] + Acyl carrier protein + CO2 | cytosol | 2.3.1.41 | WP_066443710.1 or WP_066443791.1 or WP_066449878.1 | -
3OAR161: 3-oxoacyl-[acyl-carrier-protein] reductase (n-C16:1) | 3-oxo-cis-palm-9-eoyl-[acyl-carrier protein] + H+ + NADPH -> (R)-3-hydroxy-cis-palm-9-eoyl-[acyl-carrier protein] + NADP+ | cytosol | 1.1.1.100 | WP_066443524.1 or WP_066445227.1 or WP_066451689.1 | -
3HAD161: 3-hydroxyacyl-[acyl-carrier-protein] dehydratase (n-C16:1) | (R)-3-hydroxy-cis-palm-9-eoyl-[acyl-carrier protein] -> H2O + Trans-3-cis-9-palmitoleoyl-[acyl-carrier protein] | cytosol | 4.2.1.61 | WP_043513722.1 or WP_066452379.1 | -
EAR161x: Enoyl-[acyl-carrier-protein] reductase (NADH) (n-C16:1) | H+ + NADH + Trans-3-cis-9-palmitoleoyl-[acyl-carrier protein] -> Cis-hexadec-9-enoyl-[acyl-carrier protein] (n-C16:1) + NAD+ | cytosol | 1.3.1.9 | WP_066449351.1 | -
3OAS181: 3-oxoacyl-[acyl-carrier-protein] synthase (n-C18:1) | H+ + Cis-hexadec-9-enoyl-[acyl-carrier protein] (n-C16:1) + Malonyl-[acyl-carrier protein] -> 3-oxo-cis-vacc-11-enoyl-[acyl-carrier protein] + Acyl carrier protein + CO2 | cytosol | 2.3.1.179 | WP_066443710.1 or WP_066443791.1 or WP_066446321.1 or WP_066449878.1 | -
3OAR181: 3-oxoacyl-[acyl-carrier-protein] reductase (n-C18:1) | 3-oxo-cis-vacc-11-enoyl-[acyl-carrier protein] + H+ + NADPH -> (R)-3-hydroxy-cis-vacc-11-enoyl-[acyl-carrier protein] + NADP+ | cytosol | 1.1.1.100 | WP_066443524.1 or WP_066445227.1 or WP_066451689.1 | -
3HAD181: 3-hydroxyacyl-[acyl-carrier-protein] dehydratase (n-C18:1) | (R)-3-hydroxy-cis-vacc-11-enoyl-[acyl-carrier protein] -> H2O + Trans-3-cis-11-vacceoyl-[acyl-carrier protein] | cytosol | 4.2.1.61 | WP_043513722.1 or WP_066452379.1 | -
EAR181x: Enoyl-[acyl-carrier-protein] reductase (NADH) (n-C18:1) | H+ + NADH + Trans-3-cis-11-vacceoyl-[acyl-carrier protein] -> NAD+ + Cis-octadec-11-enoyl-[acyl-carrier protein] (n-C18:1) | cytosol | 1.3.1.9 | WP_066449351.1 | -
AACPS3: Acyl-[acyl-carrier-protein] synthetase  (n-C16:0) | Acyl carrier protein + ATP + Hexadecanoate (n-C16:0) -> AMP + Palmitoyl-ACP (n-C16:0ACP) + Diphosphate | cytosol | 6.2.1.20 | WP_066452412.1 | -
FA160ACPHi: Fatty-acyl-ACP hydrolase | H2O + Palmitoyl-ACP (n-C16:0ACP) -> Acyl carrier protein + H+ + Hexadecanoate (n-C16:0) | cytosol | 3.1.2.14 | WP_066448608.1 | -
AACPS4: Acyl-[acyl-carrier-protein] synthetase  (n-C16:1) | Acyl carrier protein + ATP + Hexadecenoate (n-C16:1) -> AMP + Cis-hexadec-9-enoyl-[acyl-carrier protein] (n-C16:1) + Diphosphate | cytosol | - | WP_066452412.1 | -
FA161ACPHi: Fatty-acyl-ACP hydrolase | H2O + Cis-hexadec-9-enoyl-[acyl-carrier protein] (n-C16:1) -> Acyl carrier protein + H+ + Hexadecenoate (n-C16:1) | cytosol | 3.1.2.14 | WP_066448608.1 | -
AACPS5: Acyl-[acyl-carrier-protein] synthetase  (n-C18:1) | Acyl carrier protein + ATP + Octadecenoate (n-C18:1) -> AMP + Cis-octadec-11-enoyl-[acyl-carrier protein] (n-C18:1) + Diphosphate | cytosol | - | WP_066452412.1 | -
AACPS6: Acyl-[acyl-carrier-protein] synthetase  (n-C18:0) | Acyl carrier protein + ATP + Octadecanoate (n-C18:0) -> AMP + Octadecanoyl-ACP (n-C18:0ACP) + Diphosphate | cytosol | 6.2.1.20 | WP_066452412.1 | -
AACPS7: Acyl-[acyl-carrier-protein] synthetase  (n-C12:0) | Acyl carrier protein + ATP + Dodecanoate (n-C12:0) -> AMP + Dodecanoyl-ACP (n-C12:0ACP) + Diphosphate | cytosol | 6.2.1. | WP_066452412.1 | -
FA120ACPHi: Fatty-acyl-ACP hydrolase | Dodecanoyl-ACP (n-C12:0ACP) + H2O -> Acyl carrier protein + Dodecanoate (n-C12:0) + H+ | cytosol | 3.1.2.21 | WP_066448608.1 | -
AACPS8: Acyl-[acyl-carrier-protein] synthetase  (n-C10:0) | Acyl carrier protein + ATP + Decanoate (n-C10:0) -> AMP + Decanoyl-ACP (n-C10:0ACP) + Diphosphate | cytosol | 6.2.1.20 | WP_066452412.1 | -
FA100ACPHi: Fatty-acyl-ACP hydrolase | Decanoyl-ACP (n-C10:0ACP) + H2O -> Acyl carrier protein + Decanoate (n-C10:0) + H+ | cytosol | 3.1.2.21 | WP_066448608.1 | -
AACPS9: Acyl-[acyl-carrier-protein] synthetase  (n-C8:0) | Acyl carrier protein + ATP + Octanoate (n-C8:0) -> AMP + Octanoyl-ACP (n-C8:0ACP) + Diphosphate | cytosol | 6.2.1. | WP_066452412.1 | -
FA80ACPHi: Fatty-acyl-ACP hydrolase | H2O + Octanoyl-ACP (n-C8:0ACP) -> Acyl carrier protein + H+ + Octanoate (n-C8:0) | cytosol | 3.1.2.21 | WP_066448608.1 | -
FA141ACPHi: Fatty-acyl-ACP hydrolase | H2O + Cis-tetradec-7-enoyl-[acyl-carrier protein] (n-C14:1) -> Acyl carrier protein + H+ + Tetradecenoate (n-C14:1) | cytosol | 3.1.2.14 | WP_066448608.1 | -
T2DECAI: Trans-2-decenoyl-ACP isomerase | Trans-Dec-2-enoyl-[acyl-carrier protein] <-> Cis-dec-3-enoyl-[acyl-carrier protein] (n-C10:1) | cytosol | - | WP_043513722.1 | -
3OAS121: 3-oxoacyl-[acyl-carrier-protein] synthase (n-C12:1) | Cis-dec-3-enoyl-[acyl-carrier protein] (n-C10:1) + H+ + Malonyl-[acyl-carrier protein] -> 3-oxo-cis-dodec-5-enoyl-[acyl-carrier protein] + Acyl carrier protein + CO2 | cytosol | 2.3.1.41 | WP_066443710.1 or WP_066443791.1 or WP_066449878.1 | -
3OAR121: 3-oxoacyl-[acyl-carrier-protein] reductase (n-C12:1) | 3-oxo-cis-dodec-5-enoyl-[acyl-carrier protein] + H+ + NADPH -> (R)-3-hydroxy-cis-dodec-5-enoyl-[acyl-carrier protein] + NADP+ | cytosol | 1.1.1.100 | WP_066443524.1 or WP_066445227.1 or WP_066451689.1 | -
3HAD121: 3-hydroxyacyl-[acyl-carrier-protein] dehydratase (n-C12:1) | (R)-3-hydroxy-cis-dodec-5-enoyl-[acyl-carrier protein] -> H2O + Trans-3-cis-5-dodecenoyl-[acyl-carrier protein] | cytosol | 4.2.1.61 | WP_043513722.1 or WP_066452379.1 | -
EAR121x: Enoyl-[acyl-carrier-protein] reductase (NADH) (n-C12:1) | H+ + NADH + Trans-3-cis-5-dodecenoyl-[acyl-carrier protein] -> Cis-dodec-5-enoyl-[acyl-carrier protein] (n-C12:1) + NAD+ | cytosol | 1.3.1.9 | WP_066449351.1 | -
3OAS141: 3-oxoacyl-[acyl-carrier-protein] synthase (n-C14:1) | Cis-dodec-5-enoyl-[acyl-carrier protein] (n-C12:1) + H+ + Malonyl-[acyl-carrier protein] -> 3-oxo-cis-myristol-7-eoyl-[acyl-carrier protein] + Acyl carrier protein + CO2 | cytosol | 2.3.1.41 | WP_066443710.1 or WP_066443791.1 or WP_066449878.1 | -
3OAR141: 3-oxoacyl-[acyl-carrier-protein] reductase (n-C14:1) | 3-oxo-cis-myristol-7-eoyl-[acyl-carrier protein] + H+ + NADPH -> (R)-3-hydroxy-cis-myristol-7-eoyl-[acyl-carrier protein] + NADP+ | cytosol | 1.1.1.100 | WP_066443524.1 or WP_066445227.1 or WP_066451689.1 | -
3HAD141: 3-hydroxyacyl-[acyl-carrier-protein] dehydratase (n-C14:1) | (R)-3-hydroxy-cis-myristol-7-eoyl-[acyl-carrier protein] -> H2O + Trans-3-cis-7-myristoleoyl-[acyl-carrier protein] | cytosol | 4.2.1.61 | WP_043513722.1 or WP_066452379.1 | -
EAR141x: Enoyl-[acyl-carrier-protein] reductase (NADH) (n-C14:1) | H+ + NADH + Trans-3-cis-7-myristoleoyl-[acyl-carrier protein] -> NAD+ + Cis-tetradec-7-enoyl-[acyl-carrier protein] (n-C14:1) | cytosol | 1.3.1.9 | WP_066449351.1 | -
ALAALAr: D-alanine-D-alanine ligase (reversible) | 2 D-Alanine + ATP <-> ADP + D-Alanyl-D-alanine + H+ + Phosphate | cytosol | 6.3.2.4 | WP_066444663.1 | -
UGMDDS: UDP-N-acetylmuramoyl-L-alanyl-D-glutamyl-meso-2,6-diaminopimeloyl-D-alanyl-D-alanine synthetase | D-Alanyl-D-alanine + ATP + UDP-N-acetylmuramoyl-L-alanyl-D-gamma-glutamyl-meso-2,6-diaminopimelate -> ADP + H+ + Phosphate + UDP-N-acetylmuramoyl-L-alanyl-D-glutamyl-meso-2,6-diaminopimeloyl-D-alanyl-D-alanine | cytosol | 6.3.2.10 | WP_066444649.1 | -
PAPPT3: Phospho-N-acetylmuramoyl-pentapeptide-transferase (meso-2,6-diaminopimelate) | Undecaprenyl phosphate + UDP-N-acetylmuramoyl-L-alanyl-D-glutamyl-meso-2,6-diaminopimeloyl-D-alanyl-D-alanine -> Undecaprenyl-diphospho-N-acetylmuramoyl-L-alanyl-D-glutamyl-meso-2,6-diaminopimeloyl-D-alanyl-D-alanine + UMP | cytosol | 2.7.8.13 | WP_066444653.1 | -
UAGPT3: UDP-N-acetylglucosamine-N-acetylmuramyl-(pentapeptide)pyrophosphoryl-undecaprenol N-acetylglucosamine transferase | UDP-N-acetyl-D-glucosamine + Undecaprenyl-diphospho-N-acetylmuramoyl-L-alanyl-D-glutamyl-meso-2,6-diaminopimeloyl-D-alanyl-D-alanine -> H+ + Undecaprenyl-diphospho-N-acetylmuramoyl-(N-acetylglucosamine)-L-ala-D-glu-meso-2,6-diaminopimeloyl-D-ala-D-ala + UDP | cytosol | 2.4.1.227 | WP_083517390.1 | -
ETHAAL: Ethanolamine ammonia-lyase | Ethanolamine -> Acetaldehyde + Ammonium | cytosol | 4.3.1.7 | - | -
FACOAL100t2pp: Fatty-acid-CoA ligase (decanoate transport via vectoral Co-A coupling) | ATP [cytosol] + CoA [cytosol] + Decanoate (n-C10:0) [periplasm] + H+ [periplasm] -> AMP [cytosol] + Decanoyl-CoA (n-C10:0CoA) [cytosol] + H+ [cytosol] + Diphosphate [cytosol] | several | - | WP_066444705.1 or WP_066448430.1 or WP_066449741.1 or WP_066452046.1 or WP_066452348.1 or WP_083517646.1 | -
FACOAE100: Fatty-acid-CoA thioesterase (decanoate) | Decanoyl-CoA (n-C10:0CoA) + H2O -> CoA + Decanoate (n-C10:0) + H+ | cytosol | 3.1.2.2 | WP_066447179.1 | -
FACOAL120t2pp: Fatty-acid-CoA ligase (dodecanoate transport via vectoral Co-A coupling) | ATP [cytosol] + CoA [cytosol] + Dodecanoate (n-C12:0) [periplasm] + H+ [periplasm] -> AMP [cytosol] + Dodecanoyl-CoA (n-C12:0CoA) [cytosol] + H+ [cytosol] + Diphosphate [cytosol] | several | - | WP_066444705.1 or WP_066448430.1 or WP_066449741.1 or WP_066452046.1 or WP_066452348.1 or WP_083517646.1 | -
FACOAE120: Fatty-acid-CoA thioesterase (dodecanoate) | Dodecanoyl-CoA (n-C12:0CoA) + H2O -> CoA + Dodecanoate (n-C12:0) + H+ | cytosol | 3.1.2.2 | WP_066447179.1 | -
FACOAL140t2pp: Fatty-acid-CoA ligase (tetradecanoate transport via vectoral Co-A coupling) | ATP [cytosol] + CoA [cytosol] + H+ [periplasm] + Tetradecanoate (n-C14:0) [periplasm] -> AMP [cytosol] + H+ [cytosol] + Diphosphate [cytosol] + Tetradecanoyl-CoA (n-C14:0CoA) [cytosol] | several | - | WP_066444705.1 or WP_066448430.1 or WP_066449741.1 or WP_066452046.1 or WP_066452348.1 or WP_083517646.1 | -
FACOAE140: Fatty-acid-CoA thioesterase (tetradecanoate) | H2O + Tetradecanoyl-CoA (n-C14:0CoA) -> CoA + H+ + Tetradecanoate (n-C14:0) | cytosol | 3.1.2.2 | WP_066447179.1 or WP_066451440.1 | -
FACOAL141t2pp: Fatty-acid-CoA ligase (tetradecenoate transport via vectoral Co-A coupling) | ATP [cytosol] + CoA [cytosol] + H+ [periplasm] + Tetradecenoate (n-C14:1) [periplasm] -> AMP [cytosol] + H+ [cytosol] + Diphosphate [cytosol] + Tetradecenoyl-CoA (n-C14:1CoA) [cytosol] | several | - | WP_066448430.1 or WP_066449741.1 or WP_066452046.1 or WP_066452348.1 or WP_083517646.1 | -
FACOAE141: Fatty-acid-CoA thioesterase (tetradecenoate) | H2O + Tetradecenoyl-CoA (n-C14:1CoA) -> CoA + H+ + Tetradecenoate (n-C14:1) | cytosol | - | WP_066447179.1 | -
FACOAL160t2pp: Fatty-acid-CoA ligase (hexadecanoate transport via vectoral Co-A coupling) | ATP [cytosol] + CoA [cytosol] + H+ [periplasm] + Hexadecanoate (n-C16:0) [periplasm] -> AMP [cytosol] + H+ [cytosol] + Palmitoyl-CoA (n-C16:0CoA) [cytosol] + Diphosphate [cytosol] | several | - | WP_066444705.1 or WP_066448430.1 or WP_066449741.1 or WP_066452046.1 or WP_066452348.1 or WP_083517646.1 | -
FACOAE160: Fatty-acid-CoA thioesterase (hexadecanoate) | H2O + Palmitoyl-CoA (n-C16:0CoA) -> CoA + H+ + Hexadecanoate (n-C16:0) | cytosol | 3.1.2.22 | WP_066447179.1 or WP_066451440.1 | -
FACOAL161t2pp: Fatty-acid-CoA ligase (hexadecenoate transport via vectoral Co-A coupling) | ATP [cytosol] + CoA [cytosol] + H+ [periplasm] + Hexadecenoate (n-C16:1) [periplasm] -> AMP [cytosol] + H+ [cytosol] + Hexadecenoyl-CoA (n-C16:1CoA) [cytosol] + Diphosphate [cytosol] | several | - | WP_066448430.1 or WP_066449741.1 or WP_066452046.1 or WP_066452348.1 or WP_083517646.1 | -
FACOAE161: Fatty-acid-CoA thioesterase (hexadecenoate) | H2O + Hexadecenoyl-CoA (n-C16:1CoA) -> CoA + H+ + Hexadecenoate (n-C16:1) | cytosol | - | WP_066447179.1 or WP_066451440.1 | -
FACOAL180t2pp: Fatty-acid-CoA ligase (octadecanoate transport via vectoral Co-A coupling) | ATP [cytosol] + CoA [cytosol] + H+ [periplasm] + Octadecanoate (n-C18:0) [periplasm] -> AMP [cytosol] + H+ [cytosol] + Diphosphate [cytosol] + Stearoyl-CoA (n-C18:0CoA) [cytosol] | several | - | WP_066448430.1 or WP_066449741.1 or WP_066452046.1 or WP_066452348.1 or WP_083517646.1 | -
FACOAE180: Fatty-acid-CoA thioesterase (octadecanoate) | H2O + Stearoyl-CoA (n-C18:0CoA) -> CoA + H+ + Octadecanoate (n-C18:0) | cytosol | 3.1.2.2 | WP_066447179.1 | -
FACOAL181t2pp: Fatty-acid-CoA ligase (octadecenoate transport via vectoral Co-A coupling) | ATP [cytosol] + CoA [cytosol] + H+ [periplasm] + Octadecenoate (n-C18:1) [periplasm] -> AMP [cytosol] + H+ [cytosol] + Octadecenoyl-CoA (n-C18:1CoA) [cytosol] + Diphosphate [cytosol] | several | - | WP_066448430.1 or WP_066449741.1 or WP_066452046.1 or WP_066452348.1 or WP_083517646.1 | -
FACOAE181: Fatty-acid-CoA thioesterase (octadecenoate) | H2O + Octadecenoyl-CoA (n-C18:1CoA) -> CoA + H+ + Octadecenoate (n-C18:1) | cytosol | - | WP_066447179.1 | -
FACOAL60t2pp: Fatty-acid-CoA ligase (hexanoate transport via vectoral Co-A coupling) | ATP [cytosol] + CoA [cytosol] + H+ [periplasm] + Hexanoate (n-C6:0) [periplasm] -> AMP [cytosol] + H+ [cytosol] + Hexanoyl-CoA (n-C6:0CoA) [cytosol] + Diphosphate [cytosol] | several | - | WP_066444705.1 or WP_066448430.1 or WP_066449741.1 or WP_066452046.1 or WP_066452348.1 or WP_083517646.1 | -
FACOAE60: Fatty-acid-CoA thioesterase (hexanoate) | H2O + Hexanoyl-CoA (n-C6:0CoA) -> CoA + H+ + Hexanoate (n-C6:0) | cytosol | - | WP_066447179.1 | -
FACOAL80t2pp: Fatty-acid-CoA ligase (octanoate transport via vectoral Co-A coupling) | ATP [cytosol] + CoA [cytosol] + H+ [periplasm] + Octanoate (n-C8:0) [periplasm] -> AMP [cytosol] + H+ [cytosol] + Octanoyl-CoA (n-C8:0CoA) [cytosol] + Diphosphate [cytosol] | several | - | WP_066444705.1 or WP_066448430.1 or WP_066449741.1 or WP_066452046.1 or WP_066452348.1 or WP_083517646.1 | -
FACOAE80: Fatty-acid-CoA thioesterase (octanoate) | H2O + Octanoyl-CoA (n-C8:0CoA) -> CoA + H+ + Octanoate (n-C8:0) | cytosol | - | WP_066447179.1 | -
G1PACT: Glucosamine-1-phosphate N-acetyltransferase | Acetyl-CoA + D-Glucosamine 1-phosphate -> N-Acetyl-D-glucosamine 1-phosphate + CoA + H+ | cytosol | 2.3.1.157 | WP_066449109.1 | -
UAGDP: UDP-N-acetylglucosamine diphosphorylase | N-Acetyl-D-glucosamine 1-phosphate + H+ + UTP -> Diphosphate + UDP-N-acetyl-D-glucosamine | cytosol | 2.7.7.23 | WP_066449109.1 | -
UAGCVT: UDP-N-acetylglucosamine 1-carboxyvinyltransferase | Phosphoenolpyruvate + UDP-N-acetyl-D-glucosamine -> Phosphate + UDP-N-acetyl-3-O-(1-carboxyvinyl)-D-glucosamine | cytosol | 2.5.1.7 | WP_066446268.1 | -
UAPGR: UDP-N-acetylenolpyruvoylglucosamine reductase | H+ + NADPH + UDP-N-acetyl-3-O-(1-carboxyvinyl)-D-glucosamine -> NADP+ + UDP-N-acetylmuramate | cytosol | 1.3.1.98 | WP_066446286.1 | -
UAMAS: UDP-N-acetylmuramoyl-L-alanine synthetase | L-Alanine + ATP + UDP-N-acetylmuramate -> ADP + H+ + Phosphate + UDP-N-acetylmuramoyl-L-alanine | cytosol | 6.3.2.8 | WP_066452180.1 | -
UAMAGS: UDP-N-acetylmuramoyl-L-alanyl-D-glutamate synthetase | ATP + D-Glutamate + UDP-N-acetylmuramoyl-L-alanine -> ADP + H+ + Phosphate + UDP-N-acetylmuramoyl-L-alanyl-D-glutamate | cytosol | 6.3.2.9 | WP_066444654.1 | -
UAAGDS: UDP-N-acetylmuramoyl-L-alanyl-D-glutamyl-meso-2,6-diaminopimelate synthetase | Meso-2,6-Diaminoheptanedioate + ATP + UDP-N-acetylmuramoyl-L-alanyl-D-glutamate -> ADP + H+ + Phosphate + UDP-N-acetylmuramoyl-L-alanyl-D-gamma-glutamyl-meso-2,6-diaminopimelate | cytosol | 6.3.2.13 | WP_066452179.1 | -
GALUi: UTP-glucose-1-phosphate uridylyltransferase (irreversible) | D-Glucose 1-phosphate + H+ + UTP -> Diphosphate + UDPglucose | cytosol | 2.7.7.9 | WP_066448033.1 | -
UDPGD: UDPglucose 6-dehydrogenase | H2O + 2 NAD+ + UDPglucose -> 3 H+ + 2 NADH + UDP-D-glucuronate | cytosol | 1.1.1.22 | WP_066446810.1 | -
GF6PTA: Glutamine-fructose-6-phosphate transaminase | D-Fructose 6-phosphate + L-Glutamine -> D-Glucosamine 6-phosphate + L-Glutamate | cytosol | 2.6.1.16 | WP_066449106.1 | -
PGAMT: Phosphoglucosamine mutase | D-Glucosamine 1-phosphate <-> D-Glucosamine 6-phosphate | cytosol | 5.4.2.10 | WP_066451857.1 | -
GLUR: Glutamate racemase | D-Glutamate <-> L-Glutamate | cytosol | 5.1.1.3 | WP_066450199.1 | -
MDDCP1ex: Murein D,D-carboxypeptidase (murein5px4p) (periplasm) | H2O + Two disacharide linked murein units, pentapeptide crosslinked tetrapeptide (A2pm->D-ala) (middle of chain) -> D-Alanine + Two disacharide linked murein units, tetrapeptide corsslinked tetrapeptide (A2pm->D-ala) (middle of chain) | extracellular space | 3.4.16.4 | WP_066448400.1 | -
MDDCP2ex: Murein D,D-carboxypeptidase (murein5px4px4p) (periplasm) | H2O + Three disacharide linked murein units (pentapeptide crosslinked tetrapeptide (A2pm->D-ala) tetrapeptide corsslinked tetrapeptide (A2pm->D-ala)) (middle of chain) -> D-Alanine + Three disacharide linked murein units (tetrapeptide crosslinked tetrapeptide (A2pm->D-ala) & tetrapeptide corsslinked tetrapeptide (A2pm->D-ala)) (middle of chain) | extracellular space | 3.4.16.4 | WP_066448400.1 | -
MDDCP3ex: Murein D,D-carboxypeptidase (murein5p5p) (periplasm) | H2O + Two linked disacharide pentapeptide murein units (uncrosslinked, middle of chain) -> D-Alanine + Two linked disacharide pentapeptide and tetrapeptide murein units (uncrosslinked, middle of chain) | extracellular space | 3.4.16.4 | WP_066448400.1 | -
MDDCP4ex: Murein D,D-carboxypeptidase (murein5p4p) (periplasm) | H2O + Two linked disacharide pentapeptide and tetrapeptide murein units (uncrosslinked, middle of chain) -> D-Alanine + Two linked disacharide tetrapeptide murein units (uncrosslinked, middle of chain) | extracellular space | 3.4.16.4 | WP_066448400.1 | -
MDDCP5ex: Murein D,D-carboxypeptidase (murein5p3p) (periplasm) | H2O + Two linked disacharide pentapeptide and tripeptide murein units (uncrosslinked, middle of chain) -> D-Alanine + Two linked disacharide tetrapeptide and tripeptide murein units (uncrosslinked, middle of chain) | extracellular space | 3.4.16.4 | WP_066448400.1 | -
MI1PP: Myo-inositol 1-phosphatase | H2O + 1D-myo-Inositol 1-phosphate -> Myo-Inositol + Phosphate | cytosol | 3.1.3.25 | WP_066444495.1 | -
UDCPDP: Undecaprenyl-diphosphatase | H2O + Undecaprenyl diphosphate -> H+ + Phosphate + Undecaprenyl phosphate | cytosol | - | WP_066446405.1 or WP_066449104.1 or WP_066449123.1 | -
UPLA4NT: Undecaprenyl phosphate 4-amino-4-deoxy L-arabinose synthase | Undecaprenyl phosphate + Uridine 5''-diphospho-{beta}-4-deoxy-4-amino-L-arabinose -> Undecaprenyl phosphate-4-amino-4-deoxy-L-arabinose + UDP | cytosol | - | - | -
UDCPDPex: Undecaprenyl-diphosphatase (periplasm) | H2O + Undecaprenyl diphosphate -> H+ + Phosphate + Undecaprenyl phosphate | extracellular space | - | WP_066449123.1 | -